Organism: Chlamydomonas reinhardtii
Source: MapMan bin assignment (PLAZA 5.0)

Genes assigned to this bin (1):
- CHLRE_16g653350v5 (uncharacterized protein)

MapMan bin: Lipid metabolism > lipid A biosynthesis > UDP-3-O-acyl N-acetylglucosamine deacetylase (LpxC)
Identifier: 5.6.2
Parent bin: Lipid metabolism > lipid A biosynthesis
